AGORA2 Xanthomonas massiliensis CSUR P2129: Glycolysis/gluconeogenesis
Organism: Xanthomonas massiliensis CSUR P2129
28 reactions and 29 genes.

reaction | equation | compartment | EC | gene rule | PMID
ALCD2x: alcohol dehydrogenase (ethanol) | Ethanol + Nicotinamide adenine dinucleotide ⇌ Acetaldehyde + proton + Nicotinamide adenine dinucleotide - reduced | cytosol | 1.1.1.1, 1.1.1.71 | BN3794_RS13360 or BN3794_RS16325 or BN3794_RS11980 or BN3794_RS15250 | -
ALDD2x: Aldehyde Dehydrogenase (Acetaldehyde, NAD) | Acetaldehyde + Water + Nicotinamide adenine dinucleotide → Acetate + 2 proton + Nicotinamide adenine dinucleotide - reduced | cytosol | 1.2.1.3, 1.2.1.5 | BN3794_RS02020 or BN3794_RS15260 or BN3794_RS11120 | -
ACS: Acetyl Coenzyme A Synthetase | Acetate + ATP + Coenzyme A → Acetyl-CoA + AMP + Diphosphate | cytosol | 6.2.1.1 | BN3794_RS00295 or BN3794_RS02005 | -
PDHbr: pyruvate dehydrogenase (dihydrolipoamide) reversible | S-Acetyldihydrolipoamide + Coenzyme A ⇌ Acetyl-CoA + dihydrolipoamide | cytosol | 2.3.1.12 | BN3794_RS03495 | -
PDHc: pyruvate dehydrogenase (dihydrolipoamide dehydrogenase) | dihydrolipoamide + Nicotinamide adenine dinucleotide → proton + lipoamide + Nicotinamide adenine dinucleotide - reduced | cytosol | 1.8.1.4 | BN3794_RS09235 or BN3794_RS03500 | -
ALDD2y: Aldehyde Dehydrogenase (Acetaldehyde, NADP) | Acetaldehyde + Water + Nicotinamide adenine dinucleotide phosphate → Acetate + 2 proton + Nicotinamide adenine dinucleotide phosphate - reduced | cytosol | 1.2.1.-, 1.2.1.4, 1.2.1.5 | BN3794_RS07920 | -
ALDD8x: aldehyde dehydrogenase D glyceraldehyde NAD | D-Glyceraldehyde + Water + Nicotinamide adenine dinucleotide → D-glycerate + 2 proton + Nicotinamide adenine dinucleotide - reduced | cytosol | - | BN3794_RS02020 or BN3794_RS15260 or BN3794_RS11120 | -
ENO: Enolase | D-Glycerate 2-phosphate ⇌ Water + Phosphoenolpyruvate | cytosol | 4.2.1.11 | BN3794_RS07640 | -
PYK: Pyruvate Kinase | ADP + proton + Phosphoenolpyruvate → ATP + Pyruvate | cytosol | 2.7.1.40 | BN3794_RS05145 | -
LDH_L: L-Lactate Dehydrogenase | L-lactate + Nicotinamide adenine dinucleotide ⇌ proton + Nicotinamide adenine dinucleotide - reduced + Pyruvate | cytosol | 1.1.1.27 | BN3794_RS00765 or BN3794_RS15210 | -
PPS: phosphoenolpyruvate synthase | ATP + Water + Pyruvate → AMP + 2 proton + Phosphoenolpyruvate + hydrogenphosphate | cytosol | 2.7.9.2 | BN3794_RS07080 | -
r0122: GTP:Pyruvate O2-Phosphotransferase | GDP + proton + Phosphoenolpyruvate → GTP + Pyruvate | cytosol | 2.7.1.40 | BN3794_RS05145 | -
r0153: CTP:Pyruvate O2-Phosphotransferase | CDP + proton + Phosphoenolpyruvate → CTP + Pyruvate | cytosol | 2.7.1.40 | BN3794_RS05145 | -
r0165: UTP:Pyruvate O2-Phosphotransferase | proton + Phosphoenolpyruvate + UDP → Pyruvate + UTP | cytosol | 2.7.1.40 | BN3794_RS05145 | -
r0280: DATP:Pyruvate O2-Phosphotransferase | dADP + proton + Phosphoenolpyruvate → dATP + Pyruvate | cytosol | 2.7.1.40 | BN3794_RS05145 | -
r0413: DATP:Pyruvate O2-Phosphotransferase | dGDP + proton + Phosphoenolpyruvate → dGTP + Pyruvate | cytosol | 2.7.1.40 | BN3794_RS05145 | -
G6PI3: beta-D-Glucose 6-phosphate ketol-isomerase | beta-D-glucose 6-phosphate ⇌ D-Fructose 6-phosphate | cytosol | 5.3.1.9 | BN3794_RS07865 | -
PFK: Phosphofructokinase | ATP + D-Fructose 6-phosphate → ADP + D-Fructose 1,6-bisphosphate + proton | cytosol | 2.7.1.11 | - | -
FBA: Fructose-Bisphosphate Aldolase | D-Fructose 1,6-bisphosphate ⇌ Dihydroxyacetone phosphate + Glyceraldehyde 3-phosphate | cytosol | 4.1.2.13 | BN3794_RS05150 | -
TPI: Triose-Phosphate Isomerase | Dihydroxyacetone phosphate ⇌ Glyceraldehyde 3-phosphate | cytosol | 5.3.1.1 | BN3794_RS09800 | -
GAPD: Glyceraldehyde-3-Phosphate Dehydrogenase | Glyceraldehyde 3-phosphate + Nicotinamide adenine dinucleotide + hydrogenphosphate ⇌ 3-Phospho-D-glyceroyl phosphate + proton + Nicotinamide adenine dinucleotide - reduced | cytosol | 1.2.1.12, 1.2.1.59 | BN3794_RS05130 | -
ACYP: Acylphosphatase | 3-Phospho-D-glyceroyl phosphate + Water → 3-Phospho-D-glycerate + proton + hydrogenphosphate | cytosol | 3.6.1.7 | BN3794_RS12435 | -
PGK: Phosphoglycerate Kinase | 3-Phospho-D-glycerate + ATP ⇌ 3-Phospho-D-glyceroyl phosphate + ADP | cytosol | 2.7.2.3 | BN3794_RS05135 | -
PGM: Phosphoglycerate Mutase | D-Glycerate 2-phosphate ⇌ 3-Phospho-D-glycerate | cytosol | 5.4.2.1, 5.4.2.11, 5.4.2.12 | BN3794_RS12020 or BN3794_RS05670 | -
FBP: Fructose-Bisphosphatase | D-Fructose 1,6-bisphosphate + Water → D-Fructose 6-phosphate + hydrogenphosphate | cytosol | 3.1.3.11 | BN3794_RS15320 | -
PGI: Glucose-6-Phosphate Isomerase | D-Glucose 6-phosphate ⇌ D-Fructose 6-phosphate | cytosol | 5.3.1.9 | BN3794_RS07865 | -
HEX1: Hexokinase (D-Glucose:ATP) | ATP + D-glucose → ADP + D-Glucose 6-phosphate + proton | cytosol | 2.7.1.1, 2.7.1.2 | BN3794_RS08770 | -
PGMT: Phosphoglucomutase | D-Glucose 1-phosphate ⇌ D-Glucose 6-phosphate | cytosol | 5.4.2.2, 5.4.2.5, 5.4.2.8 | BN3794_RS03275 | -

Genes: BN3794_RS00295, BN3794_RS02005, BN3794_RS12435, BN3794_RS13360, BN3794_RS16325, BN3794_RS11980, BN3794_RS15250, BN3794_RS02020, BN3794_RS15260, BN3794_RS11120, BN3794_RS07920, BN3794_RS07640, BN3794_RS05150, BN3794_RS15320, BN3794_RS07865, BN3794_RS05130, BN3794_RS08770, BN3794_RS00765, BN3794_RS15210, BN3794_RS03495, BN3794_RS09235, BN3794_RS03500, BN3794_RS05135, BN3794_RS12020, BN3794_RS05670, BN3794_RS03275, BN3794_RS07080, BN3794_RS05145, BN3794_RS09800